A KEGG organism pathway
Organism: Micromonospora endophytica (Prokaryotes > Bacteria > Actinomycetota > Micromonospora)
Projected from a reference pathway through KEGG orthologs, so not all of it need apply to this organism.
Only part of this genome's gene assignments is listed here.

Genes
* Jiend_29730: peptidyl-prolyl cis-trans isomerase [K03767; EC 5.2.1.8]

Name of this pathway: Viral life cycle - HIV-1 - Micromonospora endophytica
KEGG pathway meno03250
Class: Genetic Information Processing > Information processing in viruses
